Purine nucleoside salvage in Beggiatoa alba B18LD

Class: Purine metabolism. Proteins placed by automatic annotation (unreviewed entries).

Member: S-methyl-5'-thioinosine phosphorylase (EC 2.4.2.44). Genes: BegalDRAFT_1248 (I3CEV4)
  S-methyl-5'-thioinosine + phosphate = 5-(methylsulfanyl)-alpha-D-ribose 1-phosphate + hypoxanthine [RHEA:30643]
